MapMan bin: Chromatin organisation > post-translational histone modification > histone acetylation > NuA4 histone acetyltransferase complex > module shared with NuA4/SWR1 complexes > recruitment factor component SWC4
Species: Chlamydomonas reinhardtii
Database: MapMan bin assignment (PLAZA 5.0)
Identifier: 12.3.1.1.5.3
Parent bin: Chromatin organisation > post-translational histone modification > histone acetylation > NuA4 histone acetyltransferase complex > module shared with NuA4/SWR1 complexes

Genes assigned to this bin (1):
- CHLRE_03g144907v5 (uncharacterized protein)
